1-deoxy-D-xylulose 5-phosphate biosynthesis in Cohnella terricola

Class: Metabolic intermediate biosynthesis. Proteins placed by automatic annotation (unreviewed entries).

Sub-pathway: 1-deoxy-D-xylulose 5-phosphate from D-glyceraldehyde 3-phosphate and pyruvate
Step 1 of 1: 1-deoxy-D-xylulose-5-phosphate synthase (EC 2.2.1.7). Genes: dxs (FPZ45_02455, A0A559JX49)
  D-glyceraldehyde 3-phosphate + pyruvate + H(+) = 1-deoxy-D-xylulose 5-phosphate + CO2 [RHEA:12605]
